A KEGG organism pathway
Organism: Pseudomonas avellanae (Prokaryotes > Bacteria > other Gammaproteobacteria > Pseudomonas)
Projected from a reference pathway through KEGG orthologs, so not all of it need apply to this organism.

## Reactions
- Daidzin => Daidzein. Daidzin + H2O <=> Daidzein + beta-D-Glucose (R13051, EC 3.2.1.21). Catalysed by beta-glucosidase: BKM03_12410, BKM03_10605, BKM03_13235, BKM03_23240.
- Genistin => Genistein. Genistin + H2O <=> Genistein + beta-D-Glucose (R13052, EC 3.2.1.21). Catalysed by beta-glucosidase: BKM03_12410, BKM03_10605, BKM03_13235, BKM03_23240.
- Isoquercitrin => Quercetin. Isoquercitrin + H2O <=> Quercetin + beta-D-Glucose (R13065, EC 3.2.1.21). Catalysed by beta-glucosidase: BKM03_12410, BKM03_10605, BKM03_13235, BKM03_23240.
- Naringenin 7-O-beta-D-glucoside => Naringenin. Naringenin 7-O-beta-D-glucoside + H2O <=> Naringenin + beta-D-Glucose (R13081, EC 3.2.1.21). Catalysed by beta-glucosidase: BKM03_12410, BKM03_10605, BKM03_13235, BKM03_23240.

Name of this pathway: Degradation of flavonoids - Pseudomonas avellanae
KEGG pathway pavl00946
Class: Metabolism > Biosynthesis of other secondary metabolites

Flavonoids are polyphenolic compounds with the C6-C3-C6 skeleton structure. Natural flavonoids, including their O-glycoside and C-glycoside forms, are synthesized as plant secondary metabolites and thus ubiquitously found in foods of plant origin. Because of the potential health benefits of dietary flavonoids, there has been much interest in characterizing the involvement of gut microbiome and identifying key metabolites and their interactions. For example, equol metabolized from soy products is known to have estrogenic activity.
